A KEGG organism pathway
Organism: Lapidilactobacillus dextrinicus (Prokaryotes > Bacteria > Bacilli > Lapidilactobacillus)
Genes are placed on KEGG's reference pathway by orthology. The organism may not use every step.
Only part of this genome's gene assignments is listed here.

Interactions and regulation (reference wiring, genes placed by orthology):
- Key: -> activation, -| inhibition, => induced expression, =| repressed expression, --- binding, -+- dissociation, ..> indirect effect, -/- lost interaction, ... state change.
- Orthophosphate is linked to LH506_01790 [phoR] (relation type not given)
- Bacitracin/Ramoplanin A2/Vancomycin is linked to LH506_06400 [liaS] (relation type not given)
- LH506_06400 [liaS] -> LH506_06395 [liaR] (phosphorylation)
- LH506_06395 [liaR] => LH506_06400 [liaS]; LH506_06395 [liaR]

Genes:
- LH506_01110: thiolase family protein [K00626; EC 2.3.1.9]
- glnA (LH506_06335): type I glutamate--ammonia ligase [K01915; EC 6.3.1.2]
- pstS (LH506_01795): phosphate ABC transporter substrate-binding protein PstS family protein [K02040]
- LH506_08355: phosphate ABC transporter substrate-binding protein [K02040]
- dnaA (LH506_00005): chromosomal replication initiator protein [K02313]
- rpoN (LH506_03385): RNA polymerase sigma-54 factor [K03092]
- dltA (LH506_00510): D-alanine--poly(phosphoribitol) ligase subunit DltA [K03367; EC 6.1.1.13]
- dltB (LH506_00505): membrane protein involved in D-alanine export [K03739]
- dltD (LH506_00495): D-alanine transfer protein [K03740]
- LH506_08870: PDZ domain-containing protein [K04771; EC 3.4.21.107]
- LH506_01790: histidine kinase [K07636; EC 2.7.13.3]
- walK (LH506_08890): cell wall metabolism sensor histidine kinase WalK [K07652; EC 2.7.13.3]
- LH506_08240: sensor histidine kinase [K07718; EC 2.7.13.3]
- LH506_03665: OFA family MFS transporter [K08177]
- LH506_06400: sensor histidine kinase [K11617; EC 2.7.13.3]
- LH506_06395: response regulator transcription factor [K11618]
- LH506_01255: ABC transporter ATP-binding protein [K11631]
- LH506_01260: FtsX-like permease family protein [K11632]
- dltC (LH506_00500): D-alanine--poly(phosphoribitol) ligase subunit DltC [K14188; EC 6.1.1.13]
- LH506_06460: HAMP domain-containing histidine kinase [K18940; EC 2.7.13.3]
- LH506_01240: HAMP domain-containing histidine kinase [K19081; EC 2.7.13.3]

Name of this pathway: Two-component system - Lapidilactobacillus dextrinicus
KEGG pathway ldx02020
Class: Environmental Information Processing > Signal transduction

Two-component signal transduction systems enable bacteria to sense, respond, and adapt to changes in their environment or in their intracellular state. Each two-component system consists of a sensor protein-histidine kinase (HK) and a response regulator (RR). In the prototypical two-component pathway, the sensor HK phosphorylates its own conserved His residue in response to a signal(s) in the environment. Subsequently, the phosphoryl group of HK is transferred onto a specific Asp residue on the RR. The activated RR can then effect changes in cellular physiology, often by regulating gene expression. Two-component pathways thus often enable cells to sense and respond to stimuli by inducing changes in transcription.
